Inorganic Ion Transport and Metabolism in Oceanococcus atlanticus 22II S10r2
Subsystem of EMBL GEMs Oceanococcus atlanticus 22II S10r2, a genome-scale metabolic model of Oceanococcus atlanticus 22II S10r2. It holds 31 reactions and 21 genes.
The model file names no subsystems; reactions are grouped by the subsystem or pathway that their identifiers have in BiGG, VMH, KEGG or MetaCyc, so a group may be only a fragment of its pathway.

1. Arsenate reductase (ASR), EC 1.20.4.1
   Arsenate + 2 Reduced glutathione → Arsenite + Oxidized glutathione + H2O  (cytosol)
   Genes: WP_083563188.1

2. Calcium / sodium antiporter (1:1) (CAt6pp)
   Calcium [cytosol] + Sodium [periplasm] ⇌ Sodium [cytosol] + Calcium [periplasm]
   Genes: WP_083563073.1

3. Chloride transport out via proton antiport (2:1) (periplasm) (CLt3_2pp)
   H+ [cytosol] + 2 Chloride [periplasm] → 2 Chloride [cytosol] + H+ [periplasm]
   Genes: WP_083563440.1

4. Cobalt (Co+2) transport out via proton antiport (periplasm) (COBALT2t3pp)
   Co2+ [cytosol] + H+ [periplasm] → H+ [cytosol] + Co2+ [periplasm]
   Genes: WP_083559422.1 or WP_083559428.1 or WP_083561796.1

5. Cuprous Oxidase (Cu+1) (CU1Opp), EC 1.16.3
   4 Cu+ + 4 H+ + O2 → 4 Cu2+ + 2 H2O  (periplasm)
   Genes: WP_083559418.1

6. Copper transport in via permease (no H+) (CU2tpp)
   Cu2+ [periplasm] → Cu2+ [cytosol]

7. Fe-enterobactin transport via ABC system (periplasm) (FEENTERabcpp), EC 3.6.3.34
   ATP [cytosol] + H2O [cytosol] + Fe-enterobactin [periplasm] → ADP [cytosol] + Fe-enterobactin [cytosol] + H+ [cytosol] + Phosphate [cytosol]

8. Fe-enterobactin reduction (Fe(III)-unloading) (FEENTERR1)
   FADH2 + 2 Fe-enterobactin → 2 Enterochelin + FAD + 2 Fe2+ + 2 H+  (cytosol)

9. Iron (Fe+2) transport out via proton antiport (periplasm) (FE2t3pp)
   Fe2+ [cytosol] + H+ [periplasm] → H+ [cytosol] + Fe2+ [periplasm]
   Genes: WP_083561796.1

10. Iron (II) transport via ABC system (periplasm) (FE2abcpp)
   ATP [cytosol] + H2O [cytosol] + Fe2+ [periplasm] → ADP [cytosol] + Fe2+ [cytosol] + H+ [cytosol] + Phosphate [cytosol]
   Genes: WP_083561692.1

11. Ferroxidase (FEROpp), EC 1.16.3.1
   4 Fe2+ + 4 H+ + O2 → 4 Fe3+ + 2 H2O  (periplasm)
   Genes: WP_083559418.1

12. Enterochelin transport (secretion periplasm) (FEENTERtex)
   Enterochelin [periplasm] + H+ [periplasm] → H+ [cytosol] + Enterochelin [extracellular space]
   Genes: WP_083559730.1

13. Magnesium (Mg+2) ABC transporter (ubtake, periplasm) (MG2uabcpp), EC 3.6.3.2
   ATP [cytosol] + H2O [cytosol] + Magnesium [periplasm] → ADP [cytosol] + H+ [cytosol] + Magnesium [cytosol] + Phosphate [cytosol]
   Genes: WP_083560014.1

14. Molybdate transport via ABC system (periplasm) (MOBDabcpp), EC 3.6.3.29
   ATP [cytosol] + H2O [cytosol] + Molybdate [periplasm] → ADP [cytosol] + H+ [cytosol] + Molybdate [cytosol] + Phosphate [cytosol]

15. Sodium transport out via proton antiport (cytoplasm to periplasm) (NAt3pp)
   Sodium [cytosol] + H+ [periplasm] → H+ [cytosol] + Sodium [periplasm]
   Genes: WP_083560981.1 or WP_083561675.1

16. Ammonia reversible transport (periplasm) (NH4tpp)
   Ammonium [periplasm] ⇌ Ammonium [cytosol]
   Genes: none (spontaneous)

17. Nickle (Ni+2) transport out via proton antiport (periplasm) (NI2t3pp)
   Nickel [cytosol] + H+ [periplasm] → H+ [cytosol] + Nickel [periplasm]
   Genes: WP_083559422.1 or WP_083559428.1 or WP_083561796.1

18. O2 transport via diffusion (periplasm) (O2tpp)
   O2 [periplasm] ⇌ O2 [cytosol]
   Genes: none (spontaneous)

19. Phosphate transport via ABC system (uptake, periplasm) (PIuabcpp), EC 3.6.3.27
   ATP [cytosol] + H2O [cytosol] + Phosphate [periplasm] → ADP [cytosol] + H+ [cytosol] + 2 Phosphate [cytosol]
   Genes: WP_083562390.1 and WP_083562394.1 and WP_083562396.1 and WP_083562398.1

20. Salmochelin S4 Fe III transport via ABC system periplasm (SALCHS4FEabcpp)
   ATP [cytosol] + H2O [cytosol] + Salmochelin-S4-Fe-III [periplasm] → ADP [cytosol] + H+ [cytosol] + Phosphate [cytosol] + Salmochelin-S4-Fe-III [cytosol]

21. Salmochelin S4 Fe III reduction Fe III unloading (SALCHS4FER1)
   FADH2 + 2 Salmochelin-S4-Fe-III → FAD + 2 Fe2+ + 2 H+ + 2 Salmochelin-S4  (cytosol)

22. Salmochelin S4 transport secretion periplasm (SALCHS4tex)
   H+ [periplasm] + Salmochelin-S4 [periplasm] → H+ [cytosol] + Salmochelin-S4 [extracellular space]

23. Sulfate transport in via proton symport (periplasm to cytoplasm) (SO4t2pp)
   H+ [periplasm] + Sulfate [periplasm] → H+ [cytosol] + Sulfate [cytosol]
   Genes: WP_083561705.1

24. Cadmium (Cd+2) transport out via proton antiport (periplasm) (CD2t3pp)
   Cadmium [cytosol] + H+ [periplasm] → H+ [cytosol] + Cadmium [periplasm]
   Genes: WP_083559422.1 or WP_083559428.1 or WP_083561796.1

25. Cadmium (+2) transport in via permease (no H+) (CD2tpp)
   Cadmium [periplasm] → Cadmium [cytosol]

26. Potassium transport in via proton symport (periplasm) (Kt2pp)
   H+ [periplasm] + Potassium [periplasm] → H+ [cytosol] + Potassium [cytosol]
   Genes: WP_083559344.1 or WP_083563150.1 or (WP_083563150.1 and WP_083563290.1)

27. Potassium transport out via proton antiport (periplasm) (Kt3pp)
   Potassium [cytosol] + H+ [periplasm] → H+ [cytosol] + Potassium [periplasm]
   Genes: WP_083560981.1 or WP_083563462.1

28. Manganese (Mn+2) transport out via proton antiport (periplasm) (MN2t3pp)
   Mn2+ [cytosol] + H+ [periplasm] → H+ [cytosol] + Mn2+ [periplasm]
   Genes: WP_083559422.1 or WP_083559428.1 or WP_083561796.1

29. Manganese transport in via permease (no H+) (MN2tpp)
   Mn2+ [periplasm] → Mn2+ [cytosol]

30. Zinc (Zn+2) transport out via proton antiport (periplasm) (ZN2t3pp)
   Zinc [cytosol] + H+ [periplasm] → H+ [cytosol] + Zinc [periplasm]
   Genes: WP_083559422.1 or WP_083559428.1 or WP_083561796.1

31. Zinc transport in via permease (no H+) (ZN2tpp)
   Zinc [periplasm] → Zinc [cytosol]